A KEGG organism pathway
Organism: Brassica oleracea (wild cabbage) (Eukaryotes > Plants > Eudicots > Mustard family)
Genes are placed on KEGG's reference pathway by orthology. The organism may not use every step.

[Reactions]
Cinnamoyl-CoA => p-Coumaroyl-CoA. Cinnamoyl-CoA + [Reduced NADPH---hemoprotein reductase] + Oxygen <=> p-Coumaroyl-CoA + [Oxidized NADPH---hemoprotein reductase] + H2O (R08815, EC 1.14.14.91). Catalysed by trans-cinnamate 4-monooxygenase: 106295375, 106329505, 106336023, 106337156, 106342634.
p-Coumaroyl-CoA => 4-Coumaroylshikimate. p-Coumaroyl-CoA + Shikimate <=> CoA + 4-Coumaroylshikimate (R02416, EC 2.3.1.133). Catalysed by shikimate O-hydroxycinnamoyltransferase: 106298662, 106306290, 106316626, 106332680, 106335132, 106335133, 106342917.
4-Coumaroylshikimate => 5-O-Caffeoylshikimic acid. 4-Coumaroylshikimate + [Reduced NADPH---hemoprotein reductase] + Oxygen <=> 5-O-Caffeoylshikimic acid + [Oxidized NADPH---hemoprotein reductase] + H2O (R06582, EC 1.14.14.96). Catalysed by 5-O-(4-coumaroyl)-D-quinate 3'-monooxygenase: 106335822, 106340718, 106342398.
5-O-Caffeoylshikimic acid => Caffeoyl-CoA. 5-O-Caffeoylshikimic acid + CoA <=> Caffeoyl-CoA + Shikimate (R07433, EC 2.3.1.133). Catalysed by shikimate O-hydroxycinnamoyltransferase: 106298662, 106306290, 106316626, 106332680, 106335132, 106335133, 106342917.
Caffeoyl-CoA => Feruloyl-CoA. S-Adenosyl-L-methionine + Caffeoyl-CoA <=> S-Adenosyl-L-homocysteine + Feruloyl-CoA (R01942, EC 2.1.1.104). Catalysed by caffeoyl-CoA O-methyltransferase: 106299378, 106301917, 106302092, 106303648, 106319334, 106328058, 106331776, 106333106.
p-Coumaroyl-CoA => p-Coumaroyl quinic acid. p-Coumaroyl-CoA + Quinate <=> CoA + p-Coumaroyl quinic acid (R07432, EC 2.3.1.133). Catalysed by shikimate O-hydroxycinnamoyltransferase: 106298662, 106306290, 106316626, 106332680, 106335132, 106335133, 106342917.
p-Coumaroyl quinic acid => Chlorogenate. p-Coumaroyl quinic acid + [Reduced NADPH---hemoprotein reductase] + Oxygen <=> Chlorogenate + [Oxidized NADPH---hemoprotein reductase] + H2O (R04342, EC 1.14.14.96). Catalysed by 5-O-(4-coumaroyl)-D-quinate 3'-monooxygenase: 106335822, 106340718, 106342398.
Chlorogenate => Caffeoyl-CoA. Caffeoyl-CoA + Quinate <=> CoA + Chlorogenate (R01945, EC 2.3.1.133). Catalysed by shikimate O-hydroxycinnamoyltransferase: 106298662, 106306290, 106316626, 106332680, 106335132, 106335133, 106342917.

Name of this pathway: Stilbenoid, diarylheptanoid and gingerol biosynthesis - Brassica oleracea (wild cabbage)
KEGG pathway boe00945
Class: Metabolism > Biosynthesis of other secondary metabolites
